EMBL GEMs Tuberibacillus calidus DSM 17572: Lipids
Organism: Tuberibacillus calidus DSM 17572
6 reactions and 6 genes.
The model file names no subsystems; reactions are grouped by the subsystem or pathway that their identifiers have in BiGG, VMH, KEGG or MetaCyc, so a group may be only a fragment of its pathway.

1. Acetyl CoA C acyltransferase  decanoyl CoA (ACACT5r_1), EC 2.3.1.16
   Acetyl-CoA + Decanoyl CoA <-> 3-Oxododecanoyl-CoA + CoA  (cytosol)
   Genes: WP_027726245.1

2. Acetyl CoA C acyltransferase  dodecanoyl CoA (ACACT6r_1)
   Acetyl-CoA + Dodecanoyl CoA n C120CoA <-> 3-Oxotetradecanoyl-CoA + CoA  (cytosol)
   Genes: WP_027726245.1

3. Acyl CoA dehydrogenase  2 methylbutnoyl CoA (ACOAD20), EC 1.3.99.2
   O2 + 2 2-Methylbutanoyl-CoA -> 2 H2O + 2 Trans-2-Methylbut-2-enoyl-CoA  (cytosol)
   Genes: WP_027725025.1 or WP_027726246.1

4. Acyl CoA dehydrogenase  decanoyl CoA (ACOAD4_1), EC 1.1.1, 1.3.99.3
   NAD+ + Decanoyl CoA <-> Trans-Dec-2-enoyl-CoA + H+ + NADH  (cytosol)
   Genes: WP_027723980.1 or WP_027723981.1

5. Acyl CoA dehydrogenase  dodecanoyl CoA (ACOAD5_1)
   NAD+ + Dodecanoyl CoA n C120CoA <-> H+ + NADH + Trans Dodec 2 enoyl CoA  (cytosol)
   Genes: WP_027723980.1 or WP_027723981.1

6. 3 hydroxyacyl CoA dehydrogenase (HACOADr)
   NAD+ + 3-Hydroxy-2-methylpropanoate -> H+ + NADH + S Methylmalonate semialdehyde  (cytosol)
   Genes: WP_051263380.1

Genes: WP_027726245.1, WP_027725025.1, WP_027726246.1, WP_027723980.1, WP_027723981.1, WP_051263380.1